Urea degradation in Mycobacterium palustre

Class: Nitrogen metabolism. Proteins placed by automatic annotation (unreviewed entries).

Sub-pathway: CO(2) and NH(3) from urea (urease route)
Step 1 of 1: urease (EC 3.5.1.5). Genes: ureA (AWC19_12440, A0A1X1ZI73), ureB (AWC19_12435, A0A1X1ZIE1), ureC (AWC19_12430, A0A1X1ZIW7)
  urea + 2 H2O + H(+) = hydrogencarbonate + 2 NH4(+) [RHEA:20557]
